Organism: Halothiobacillus neapolitanus c2. Proteins placed by automatic annotation (unreviewed entries).

Sub-pathway: isocitrate from oxaloacetate
Step 1 of 2: citrate synthase (unknown stereospecificity) (EC 2.3.3.16); citrate (Si)-synthase (EC 2.3.3.1). Genes: Hneap_2141 (D0KW55)
  oxaloacetate + acetyl-CoA + H2O = citrate + CoA + H(+) [RHEA:16845]
Step 2 of 2: aconitate hydratase (EC 4.2.1.3); 2-methylisocitrate dehydratase (EC 4.2.1.99). Genes: Hneap_1064 (D0KZM7)
  citrate = D-threo-isocitrate [RHEA:10336]
  (2S,3R)-3-hydroxybutane-1,2,3-tricarboxylate = 2-methyl-cis-aconitate + H2O [RHEA:17941]

Sub-pathway: succinate from succinyl-CoA (ligase route)
Step 1 of 1: succinate--CoA ligase (ADP-forming) (EC 6.2.1.5); succinate--CoA ligase (GDP-forming) (EC 6.2.1.4). Genes: sucC (Hneap_1988, D0KVI0), sucD (Hneap_1989, D0KVI1)
  succinate + ATP + CoA = succinyl-CoA + ADP + phosphate [RHEA:17661]
  GTP + succinate + CoA = succinyl-CoA + GDP + phosphate [RHEA:22120]

Sub-pathway: fumarate from succinate (eukaryal route)
Step 1 of 1: succinate dehydrogenase (EC 1.3.5.1). Genes: Hneap_2362 (D0KX51)
  a quinone + succinate = fumarate + a quinol [RHEA:40523]

Sub-pathway: (S)-malate from fumarate
Step 1 of 1: fumarate hydratase (EC 4.2.1.2). Genes: fumC (Hneap_1441, D0L0Q0)
  (S)-malate = fumarate + H2O [RHEA:12460]

Not placed at a step:
Other members. Genes: Hneap_2363 (D0KX52)

Pathway: tricarboxylic acid cycle (carbohydrate metabolism) in Halothiobacillus neapolitanus c2.
